EMBL GEMs Sphingopyxis macrogoltabida 203: Folate Metabolism
Organism: Sphingopyxis macrogoltabida 203
13 reactions and 10 genes.
The model file names no subsystems; reactions are grouped by the subsystem or pathway that their identifiers have in BiGG, VMH, KEGG or MetaCyc, so a group may be only a fragment of its pathway.

reaction | equation | compartment | EC | gene rule | PMID
GCALDD: Glycolaldehyde dehydrogenase | Glycolaldehyde + H2O + NAD+ -> Glycolate + 2 H+ + NADH | cytosol | 1.2.1.21 | WP_054735412.1 or WP_082396384.1 | -
HPPK: 2-amino-4-hydroxy-6-hydroxymethyldihydropteridine diphosphokinase | ATP + 2 Amino 4 hydroxy 6 hydroxymethyl 7 8 dihydropteridine -> AMP + H+ + 2 Amino 4 hydroxy 6 hydroxymethyl 7 8 dihydropteridine diphosphate | cytosol | - | WP_054726998.1 | -
FOLD3: Dihydropteroate synthase | 4-Aminobenzoate + 2 Amino 4 hydroxy 6 hydroxymethyl 7 8 dihydropteridine diphosphate -> Dihydropteroate + Diphosphate | cytosol | 2.5.1.15 | WP_054726998.1 or WP_054727462.1 | -
MTHFD: Methylenetetrahydrofolate dehydrogenase (NADP) | 5,10-Methylenetetrahydrofolate + NADP+ <-> 5,10-Methenyltetrahydrofolate + NADPH | cytosol | 1.5.1.5 | WP_054730420.1 or WP_054731928.1 | -
MTHFC: Methenyltetrahydrofolate cyclohydrolase | H2O + 5,10-Methenyltetrahydrofolate <-> 10-Formyltetrahydrofolate + H+ | cytosol | 3.5.4.9 | WP_054730420.1 or WP_054731928.1 | -
FTHFD: Formyltetrahydrofolate deformylase | 10-Formyltetrahydrofolate + H2O -> Formate + H+ + 5,6,7,8-Tetrahydrofolate | cytosol | 3.5.1.10 | WP_054724484.1 | -
THFAT: Tetrahydrofolate aminomethyltransferase | H2O + 5,10-Methenyltetrahydrofolate -> 5-Formyltetrahydrofolate + H+ | cytosol | 2.1.2.10 | WP_054730871.1 | -
FOMETRi: Aminomethyltransferase | 5-Formyltetrahydrofolate + H+ -> H2O + 5,10-Methenyltetrahydrofolate | cytosol | 2.1.2.10 | - | -
MTHFD2i: Methylenetetrahydrofolate dehydrogenase  NAD | 5,10-Methylenetetrahydrofolate + NAD+ -> 5,10-Methenyltetrahydrofolate + NADH | cytosol | 1.5.1.15 | WP_054730420.1 | -
MTHFR2: 5,10-methylenetetrahydrofolate reductase (NADH) | 2 H+ + 5,10-Methylenetetrahydrofolate + NADH -> 5-Methyltetrahydrofolate + NAD+ | cytosol | 1.5.1.20 | WP_054729775.1 | -
MTHFR2_1: 5,10-methylenetetrahydrofolate reductase (NADH) | H+ + 5,10-Methylenetetrahydrofolate + NADH -> 5-Methyltetrahydrofolate + NAD+ | cytosol | 1.5.1.20 | WP_054729775.1 | -
DHFOR2: Dihydrofolate reductase | 7,8-Dihydrofolate + NADP+ <-> NADPH + Folate | cytosol | - | - | -
FOLR2: Folate reductase | NADPH + Folate -> 7,8-Dihydrofolate + NADP+ | cytosol | 1.5.1.3 | WP_054731655.1 | -

Genes: WP_054726998.1, WP_054727462.1, WP_054731655.1, WP_054724484.1, WP_054735412.1, WP_082396384.1, WP_054730420.1, WP_054731928.1, WP_054729775.1, WP_054730871.1